Monoterpene biosynthesis

Organism: Zoysia japonica
Source: Plant Reactome R-ZJA-1119274; GO: monoterpene biosynthetic process (GO:0043693)

Inferred computationally, by protein orthology, from the curated rice pathway; names of forms and residue numbers follow that pathway's proteins.

Parent pathway: Secondary metabolism

Steps:

1. (-)-(4S)-limonene synthase (plastid)
Equation: GPP -> (-)-limonene + PPi
Compartment: plastid stroma
Catalysed by: Homologues of exostosin family protein (LOC_OS01G01780.1), (4S)-limonene synthase activity (EC 4.2.3.16)
Where:
  GPP = geranyl diphosphate
  (-)-limonene = (4S)-limonene
  Homologues of exostosin family protein (LOC_OS01G01780.1) = any of Zjn_sc00133.1.g00940.1.am.mk, Zjn_sc00004.1.g02320.1.am.mk

Participating genes (2): Zjn_sc00004.1.g02320.1.am.mk, Zjn_sc00133.1.g00940.1.am.mk